# Acinetobacter baumannii AR_0102

Carbohydrate-active enzymes of this genome, by CAZy family (locus or protein name [GenBank protein]).
Taxonomy ID: 470
Lineage: cellular organisms; Bacteria; Pseudomonadati; Pseudomonadota; Gammaproteobacteria; Moraxellales; Moraxellaceae; Acinetobacter; Acinetobacter calcoaceticus/baumannii complex
Glycoside Hydrolases (GH) in 16 proteins; GlycosylTransferases (GT) in 24 proteins; Carbohydrate Esterases (CE) in 4 proteins; Carbohydrate-Binding Modules (CBM) in 5 proteins

GH3
  AM481_01575 [AVO85855.1]
GH23
  AM481_08265 [AVO87044.1]
  AM481_03170 [AVO86145.1]
  AM481_06555 [AVO86748.1]
  AM481_08245 [AVO87041.1]
GH23+CBM50+CBM50+CBM50+CBM50+CBM50+CBM50+CBM50+CBM50
  AM481_17180 [AVO88700.1]
GH25
  AM481_03125 [AVO86136.1]
GH103
  AM481_10190 (MltB) [AVO87404.1]
  AM481_04085 [AVO86300.1]
GH108
  AM481_16595 [AVO88593.1]
  AM481_17305 [AVO89222.1]
  AM481_09985 [AVO87366.1]
  AM481_12115 [AVO87754.1]
GHnc
  AM481_08715 (MltG) [AVO87131.1]
  AM481_10185 [AVO87403.1]
GT2
  AM481_01475 [AVO85835.1]
  AM481_08925 [AVO87166.1]
  AM481_06965 [AVO86816.1]
  AM481_18150 (PgaC) [AVO88879.1]
  AM481_03755 [AVO86245.1]
  AM481_08425 [AVO87074.1]
  AM481_10640 [AVO87486.1]
  AM481_11115 (PgaC) [AVO87567.1]
GT4
  AM481_01565 [AVO85853.1]
  AM481_01885 [AVO85913.1]
  AM481_06970 [AVO86817.1]
GT19
  AM481_14360 [AVO88172.1]
GT20
  AM481_00180 (fragment) [AVO89065.1]
GT25
  AM481_06980 [AVO86819.1]
GT28
  AM481_04935 (MurG) [AVO86457.1]
GT30
  AM481_05065 [AVO86481.1]
GT51
  AM481_17895 (MtgA) [AVO88833.1]
  AM481_10365 (MrcB) [AVO87437.1]
  AM481_05685 [AVO89121.1]
GT118
  AM481_03775 [AVO86249.1]
GT119
  AM481_10195 [AVO87405.1]
  AM481_02810 (FtsW) [AVO86078.1]
GTnc
  AM481_03795 (PseG) [AVO86253.1]
  AM481_03760 [AVO86246.1]
CE4
  AM481_04855 (PuuE) [AVO86441.1]
  AM481_11110 (PgaB) [AVO87566.1]
CE4+GH153
  AM481_18155 (PgaB) [AVO88880.1]
CE11
  AM481_04965 [AVO86463.1]
CBM50
  AM481_09210 [AVO87223.1]
  AM481_00095 [AVO85591.1]
  AM481_03240 [AVO86154.1]
  AM481_04785 [AVO86428.1]